Organism: Erigeron canadensis
Source: MapMan bin assignment (PLAZA 5.0)

Genes assigned to this bin (2):
- ECA054G0005
- ECA169G0008

MapMan bin: RNA biosynthesis > organelle machinery > RNA polymerase activities > plastid-encoded RNA polymerase (PEP) complex > core components > core component RpoC2
Identifier: 15.6.1.2.1.4
Parent bin: RNA biosynthesis > organelle machinery > RNA polymerase activities > plastid-encoded RNA polymerase (PEP) complex > core components
